L-isoleucine biosynthesis in Stanieria cyanosphaera PCC 7437

Class: Amino-acid biosynthesis. Proteins placed by automatic annotation (unreviewed entries).

Sub-pathway: 2-oxobutanoate from L-threonine
Step 1 of 1: threonine ammonia-lyase (EC 4.3.1.19). Genes: ilvA (Sta7437_3390, K9XXR5), Sta7437_4256 (K9Y0A9)
  L-threonine = 2-oxobutanoate + NH4(+) [RHEA:22108]

Sub-pathway: 2-oxobutanoate from pyruvate
Step 1 of 3: (R)-citramalate synthase (EC 2.3.3.21). Genes: Sta7437_0197 (K9XMI5)
  pyruvate + acetyl-CoA + H2O = (3R)-citramalate + CoA + H(+) [RHEA:19045]

Sub-pathway: L-isoleucine from 2-oxobutanoate
Step 1 of 4: acetolactate synthase (EC 2.2.1.6). Genes: Sta7437_4288 (K9Y0D7), Sta7437_4105 (K9Y0Y2)
  2 pyruvate + H(+) = (2S)-2-acetolactate + CO2 [RHEA:25249]
Step 2 of 4: ketol-acid reductoisomerase (NADP(+)) (EC 1.1.1.86); ketol-acid reductoisomerase [NAD(P)(+)] (EC 1.1.1.383). Genes: ilvC (Sta7437_3253, K9XVZ4)
  (2R)-2,3-dihydroxy-3-methylbutanoate + NADP(+) = (2S)-2-acetolactate + NADPH + H(+) [RHEA:22068]
  (2R,3R)-2,3-dihydroxy-3-methylpentanoate + NADP(+) = (S)-2-ethyl-2-hydroxy-3-oxobutanoate + NADPH + H(+) [RHEA:13493]
Step 3 of 4: dihydroxy-acid dehydratase (EC 4.2.1.9). Genes: ilvD (Sta7437_2560, K9XVI9)
  (2R,3R)-2,3-dihydroxy-3-methylpentanoate = (S)-3-methyl-2-oxopentanoate + H2O [RHEA:27694]
  (2R)-2,3-dihydroxy-3-methylbutanoate = 3-methyl-2-oxobutanoate + H2O [RHEA:24809]
Step 4 of 4: branched-chain-amino-acid transaminase (EC 2.6.1.42). Genes: ilvE (Sta7437_2359, K9XTH2)
  L-isoleucine + 2-oxoglutarate = (S)-3-methyl-2-oxopentanoate + L-glutamate [RHEA:24801]
  L-valine + 2-oxoglutarate = 3-methyl-2-oxobutanoate + L-glutamate [RHEA:24813]
  L-leucine + 2-oxoglutarate = 4-methyl-2-oxopentanoate + L-glutamate [RHEA:18321]
